Clusters of the STRING functional association network
Organism: Gossypium raimondii
Each line gives the genes, then the name.

A0A0D2PUT5, A0A0D2PYJ6, A0A0D2Q0W0, A0A0D2QPE2, A0A0D2QYP0, A0A0D2RSU7, A0A0D2RYQ7, A0A0D2S061, A0A0D2UK97, A0A0D2VP33 -> AN1-like Zinc finger, and Soybean trypsin inhibitor (Kunitz) family of protease inhibitors
A0A0D2Q0W0, A0A0D2RSU7, A0A0D2RYQ7, A0A0D2UK97, A0A0D2VP33 -> Mixed, incl. Soybean trypsin inhibitor (Kunitz) family of protease inhibitors, and A20-like zinc finger
A0A0D2N2P2, A0A0D2N9T1, A0A0D2NK25, A0A0D2RHT1, A0A0D2SGC4 -> WD40-like beta propeller, and AN1-like Zinc finger
A0A0D2N4J9, A0A0D2NLX2, A0A0D2PWK1, A0A0D2RS26, A0A0D2S469, A0A0D2S8P1, A0A0D2S9X7, A0A0D2SBJ2, A0A0D2SR88, A0A0D2SSE3, A0A0D2VHJ6, A0A0D2VW14, A0A0D2W540 -> Mixed, incl. CLASP N terminal, and ubiE/COQ5 methyltransferase family
A0A0D2NLX2, A0A0D2S469, A0A0D2S9X7, A0A0D2SBJ2, A0A0D2SSE3 -> CLASP N terminal, and tRNA pseudouridine synthase activity
A0A0D2N3U7, A0A0D2N7K0, A0A0D2NAL1, A0A0D2P8D8, A0A0D2PMP5, A0A0D2QJU0, A0A0D2QQF1, A0A0D2R587, A0A0D2R5B2, A0A0D2RC30, A0A0D2RL43, A0A0D2RT52, A0A0D2SS03, A0A0D2TDW9, A0A0D2TSN8, A0A0D2U2Z6, A0A0D2U424, A0A0D2U741, A0A0D2UEP5, A0A0D2VNR8 -> Mixed, incl. Glycosyl transferase, family 8, and Zinc finger, C3HC4 type (RING finger)
A0A0D2N3U7, A0A0D2N7K0, A0A0D2PMP5, A0A0D2QQF1, A0A0D2R5B2, A0A0D2RC30, A0A0D2RL43, A0A0D2TDW9, A0A0D2U2Z6, A0A0D2U424 -> Mixed, incl. Sialylation, and Protein spinster-like
A0A0D2N3U7, A0A0D2N7K0, A0A0D2PMP5, A0A0D2RL43, A0A0D2U424 -> Mixed, incl. Sialylation, and Sugar transport
A0A0D2NAL1, A0A0D2P8D8, A0A0D2QJU0, A0A0D2R587, A0A0D2RT52, A0A0D2SS03, A0A0D2TSN8, A0A0D2U741, A0A0D2UEP5, A0A0D2VNR8 -> Glycosyl transferase, family 8, and Zinc finger, C3HC4 type (RING finger)
A0A0D2NAL1, A0A0D2R587, A0A0D2SS03, A0A0D2U741, A0A0D2UEP5 -> Fucosylation, and Glycosyl transferase family 8
A0A0D2NHZ0, A0A0D2NHZ8, A0A0D2QLD5, A0A0D2R0F8, A0A0D2RHQ6, A0A0D2RP66, A0A0D2RTN6, A0A0D2SLT9, A0A0D2TA76, A0A0D2TGT9 -> Mixed, incl. Rust resistance kinase Lr10, and Receptor-like protein kinase ANXUR1-like
A0A0D2NHZ0, A0A0D2NHZ8, A0A0D2RP66, A0A0D2RTN6, A0A0D2SLT9 -> Rust resistance kinase Lr10, and Receptor-like protein kinase ANXUR1-like
A0A0D2LVN4, A0A0D2MWD4, A0A0D2NFG7, A0A0D2NH56, A0A0D2PY09, A0A0D2QZI4, A0A0D2RE29, A0A0D2RJ10, A0A0D2RPU4, A0A0D2SI23, A0A0D2STG5, A0A0D2T0N7, A0A0D2UA37, A0A0D2UBS2, A0A0D2UGJ1, A0A0D2UWD4, A0A0D2VT58, A0A0D2W0L0 -> Mixed, incl. Protein C2-DOMAIN ABA-RELATED, and BAR domain
A0A0D2MWD4, A0A0D2NFG7, A0A0D2NH56, A0A0D2RE29, A0A0D2RJ10, A0A0D2RPU4, A0A0D2SI23, A0A0D2STG5, A0A0D2UA37, A0A0D2UGJ1, A0A0D2UWD4, A0A0D2VT58, A0A0D2W0L0 -> Mixed, incl. BAR domain, and Protein C2-DOMAIN ABA-RELATED
A0A0D2NH56, A0A0D2RJ10, A0A0D2RPU4, A0A0D2UA37, A0A0D2UGJ1 -> BAR domain, and Auxin canalisation
A0A0D2MWD4, A0A0D2NFG7, A0A0D2RE29, A0A0D2STG5, A0A0D2UWD4, A0A0D2VT58 -> Mixed, incl. Nicotinamide-nucleotide adenylyltransferase activity, and Det1 complexing ubiquitin ligase
A0A0D2LVN4, A0A0D2PY09, A0A0D2QZI4, A0A0D2T0N7, A0A0D2UBS2 -> Protein C2-DOMAIN ABA-RELATED, and Transmembrane receptor protein tyrosine kinase activity
A0A0D2PHG2, A0A0D2QC54, A0A0D2RUA1, A0A0D2RYS8, A0A0D2UVT6, A0A0D2UX40 -> AAA domain (Cdc48 subfamily), and Topless family
A0A0D2N464, A0A0D2NLP2, A0A0D2NQI7, A0A0D2NTT5, A0A0D2NTZ4, A0A0D2NVR7, A0A0D2P1B5, A0A0D2P948, A0A0D2PHT6, A0A0D2PTP1, A0A0D2PVF0, A0A0D2Q4T6, A0A0D2Q669, A0A0D2Q7Q6, A0A0D2Q8V0, A0A0D2QPQ9, A0A0D2QPY1, A0A0D2QRM7, A0A0D2QRN9, A0A0D2QV32, A0A0D2QW77, A0A0D2R9X1, A0A0D2RDY5, A0A0D2RP50, A0A0D2RTI2, A0A0D2RTM5, A0A0D2S946, A0A0D2SC19, A0A0D2SEW7, A0A0D2SGH9, A0A0D2SHT3, A0A0D2SJQ6, A0A0D2SQE1, A0A0D2SS27, A0A0D2ST75, A0A0D2SXM2, A0A0D2T6C6, A0A0D2T7J5, A0A0D2T8I3, A0A0D2TAR6, A0A0D2TED0, A0A0D2TES9, A0A0D2TL78, A0A0D2TLP4, A0A0D2TLY7, A0A0D2TYF8, A0A0D2TYH4, A0A0D2U1G0, A0A0D2U1J3, A0A0D2U2A2, A0A0D2U6D9, A0A0D2UKZ7, A0A0D2UWV2, A0A0D2UYH1, A0A0D2UYL0, A0A0D2V1G3, A0A0D2V926, A0A0D2VPC1, A0A0D2VSD1 -> Mixed, incl. Gamma-tubulin complex, and Pentacotripeptide-repeat region of PRORP
A0A0D2N464, A0A0D2NTT5, A0A0D2NVR7, A0A0D2P1B5, A0A0D2P948, A0A0D2PHT6, A0A0D2PTP1, A0A0D2PVF0, A0A0D2Q4T6, A0A0D2Q669, A0A0D2Q7Q6, A0A0D2QPQ9, A0A0D2QPY1, A0A0D2QRM7, A0A0D2QRN9, A0A0D2QV32, A0A0D2QW77, A0A0D2RP50, A0A0D2RTI2, A0A0D2RTM5, A0A0D2S946, A0A0D2SC19, A0A0D2SEW7, A0A0D2SGH9, A0A0D2SHT3, A0A0D2SJQ6, A0A0D2SS27, A0A0D2ST75, A0A0D2SXM2, A0A0D2T6C6, A0A0D2T7J5, A0A0D2TAR6, A0A0D2TED0, A0A0D2TES9, A0A0D2TL78, A0A0D2TLP4, A0A0D2TLY7, A0A0D2TYF8, A0A0D2TYH4, A0A0D2U1G0, A0A0D2U1J3, A0A0D2U2A2, A0A0D2U6D9, A0A0D2UKZ7, A0A0D2UWV2, A0A0D2UYH1, A0A0D2UYL0, A0A0D2V1G3, A0A0D2V926, A0A0D2VSD1 -> Mixed, incl. Gamma-tubulin complex, and Protein NEDD1
A0A0D2NTT5, A0A0D2P1B5, A0A0D2P948, A0A0D2PHT6, A0A0D2PTP1, A0A0D2PVF0, A0A0D2Q4T6, A0A0D2Q669, A0A0D2Q7Q6, A0A0D2QPQ9, A0A0D2QPY1, A0A0D2QRM7, A0A0D2QRN9, A0A0D2QW77, A0A0D2RTM5, A0A0D2S946, A0A0D2SC19, A0A0D2SGH9, A0A0D2SHT3, A0A0D2SJQ6, A0A0D2SS27, A0A0D2SXM2, A0A0D2T6C6, A0A0D2T7J5, A0A0D2TED0, A0A0D2TES9, A0A0D2TL78, A0A0D2TLP4, A0A0D2TLY7, A0A0D2TYF8, A0A0D2TYH4, A0A0D2U2A2, A0A0D2U6D9, A0A0D2UWV2, A0A0D2UYH1, A0A0D2UYL0, A0A0D2V1G3, A0A0D2V926, A0A0D2VSD1 -> Mixed, incl. Gamma-tubulin complex, and Protein NEDD1
A0A0D2NTT5, A0A0D2P1B5, A0A0D2P948, A0A0D2PTP1, A0A0D2PVF0, A0A0D2Q4T6, A0A0D2Q669, A0A0D2Q7Q6, A0A0D2QPQ9, A0A0D2QRM7, A0A0D2QRN9, A0A0D2QW77, A0A0D2RTM5, A0A0D2SC19, A0A0D2SHT3, A0A0D2SJQ6, A0A0D2SS27, A0A0D2SXM2, A0A0D2T6C6, A0A0D2T7J5, A0A0D2TED0, A0A0D2TES9, A0A0D2TL78, A0A0D2TLP4, A0A0D2TLY7, A0A0D2TYF8, A0A0D2U2A2, A0A0D2U6D9, A0A0D2UWV2, A0A0D2UYH1, A0A0D2UYL0, A0A0D2V1G3, A0A0D2V926, A0A0D2VSD1 -> Mixed, incl. Gamma-tubulin complex, and Protein NEDD1
A0A0D2P948, A0A0D2PTP1, A0A0D2Q4T6, A0A0D2Q669, A0A0D2Q7Q6, A0A0D2QPQ9, A0A0D2QRM7, A0A0D2QRN9, A0A0D2QW77, A0A0D2RTM5, A0A0D2SHT3, A0A0D2SJQ6, A0A0D2SXM2, A0A0D2T6C6, A0A0D2T7J5, A0A0D2TED0, A0A0D2TES9, A0A0D2TLP4, A0A0D2TLY7, A0A0D2UWV2, A0A0D2UYH1, A0A0D2UYL0, A0A0D2V1G3, A0A0D2V926, A0A0D2VSD1 -> Gamma-tubulin complex, and Protein NEDD1
A0A0D2P948, A0A0D2PTP1, A0A0D2Q4T6, A0A0D2Q7Q6, A0A0D2QPQ9, A0A0D2QRM7, A0A0D2QRN9, A0A0D2QW77, A0A0D2RTM5, A0A0D2SHT3, A0A0D2SJQ6, A0A0D2T7J5, A0A0D2TED0, A0A0D2TES9, A0A0D2TLP4, A0A0D2TLY7, A0A0D2UWV2, A0A0D2UYH1, A0A0D2UYL0, A0A0D2VSD1 -> Gamma-tubulin complex, and Protein NEDD1
A0A0D2P948, A0A0D2PTP1, A0A0D2Q4T6, A0A0D2QRM7, A0A0D2QRN9, A0A0D2RTM5, A0A0D2SHT3, A0A0D2SJQ6, A0A0D2TED0, A0A0D2TLP4, A0A0D2TLY7, A0A0D2UWV2, A0A0D2UYH1, A0A0D2UYL0, A0A0D2VSD1 -> Regulation of microtubule nucleation, and Gamma-tubulin complex
A0A0D2P948, A0A0D2PTP1, A0A0D2Q4T6, A0A0D2QRM7, A0A0D2RTM5, A0A0D2SHT3, A0A0D2TLP4, A0A0D2TLY7, A0A0D2UWV2, A0A0D2UYH1 -> Gamma-tubulin complex
A0A0D2PTP1, A0A0D2Q4T6, A0A0D2QRM7, A0A0D2TLP4, A0A0D2UWV2 -> Gamma tubulin complex component protein, N-terminal
A0A0D2Q669, A0A0D2SXM2, A0A0D2T6C6, A0A0D2V1G3, A0A0D2V926 -> Mixed, incl. mRNA stabilization, and Pentatricopeptide repeat-containing protein PPR5-like
A0A0D2NTT5, A0A0D2SS27, A0A0D2TL78, A0A0D2TYF8, A0A0D2U2A2, A0A0D2U6D9 -> Mixed, incl. Mitochondrial RNA processing, and Pentacotripeptide-repeat region of PRORP
A0A0D2N464, A0A0D2NVR7, A0A0D2RP50, A0A0D2RTI2, A0A0D2SEW7, A0A0D2ST75, A0A0D2TAR6, A0A0D2U1G0, A0A0D2U1J3, A0A0D2UKZ7 -> Pentacotripeptide-repeat region of PRORP, and Chloroplast RNA modification
A0A0D2NVR7, A0A0D2RTI2, A0A0D2TAR6, A0A0D2U1G0, A0A0D2U1J3 -> Pentacotripeptide-repeat region of PRORP, and PPR repeat
A0A0D2N464, A0A0D2RP50, A0A0D2SEW7, A0A0D2ST75, A0A0D2UKZ7 -> Chloroplast RNA modification, and Pentacotripeptide-repeat region of PRORP
A0A0D2NLP2, A0A0D2NTZ4, A0A0D2Q8V0, A0A0D2T8I3, A0A0D2VPC1 -> Mixed, incl. Chloroplast mRNA processing, and HAT (Half-A-TPR) repeat
A0A0D2N7R8, A0A0D2P8V4, A0A0D2PUA1, A0A0D2Q3P8, A0A0D2Q7Y0, A0A0D2T890, A0A0D2VHH2 -> Mixed, incl. Pentatricopeptide repeat-containing protein PPR5-like, and Mitochondrial mRNA modification
A0A0D2N9Z1, A0A0D2NRM3, A0A0D2S9S0, A0A0D2STK7, A0A0D2TQ02, A0A0D2U3S4, A0A0D2U3Y8, A0A0D2UMQ2, A0A0D2V058, A0A0D2V0Z1 -> Pentacotripeptide-repeat region of PRORP, and PPR repeat
A0A0D2NRM3, A0A0D2S9S0, A0A0D2TQ02, A0A0D2U3S4, A0A0D2V058 -> Pentacotripeptide-repeat region of PRORP
A0A0D2N9Z1, A0A0D2STK7, A0A0D2U3Y8, A0A0D2UMQ2, A0A0D2V0Z1 -> Karyogamy, and PPR repeat
A0A0D2RYM5, A0A0D2T303, A0A0D2U4J8, A0A0D2W9P1, B456_N017300 -> Mixed, incl. Mitochondrial mRNA processing, and Bax inhibitor 1-related
A0A0D2M5D8, A0A0D2MCT2, A0A0D2NGY1, A0A0D2NQ12, A0A0D2NV82, A0A0D2P0S2, A0A0D2PHE4, A0A0D2Q558, A0A0D2Q754, A0A0D2Q9X1, A0A0D2QGV1, A0A0D2QNS9, A0A0D2QQN2, A0A0D2RI22, A0A0D2RQ06, A0A0D2SD15, A0A0D2SFI4, A0A0D2SLK1, A0A0D2SPJ3, A0A0D2SRU8, A0A0D2SS40, A0A0D2T6M4, A0A0D2T931, A0A0D2TL91, A0A0D2TSH0, A0A0D2TW41, A0A0D2TZ91, A0A0D2TZU2, A0A0D2U480, A0A0D2UJG9, A0A0D2UM46, A0A0D2USL2, A0A0D2UX98, A0A0D2VRF1 -> Chaperonin-mediated protein folding, and Prefoldin subunit
A0A0D2QCM2, A0A0D2QXY7, A0A0D2R827, A0A0D2RGD6, A0A0D2SJ75, A0A0D2SV25, A0A0D2T053, A0A0D2TP58, A0A0D2U0X0, A0A0D2VAJ4, A0A0D2W1A5 -> Mostly uncharacterized, incl. Mitochondrial RNA processing, and Mitochondrial RNA modification
